# Polycomb repressive complex - Bipolaris sorokiniana
KEGG pathway bsc03083
Organism: Bipolaris sorokiniana (Eukaryotes > Fungi > Ascomycetes > Dothideomycetes)
Derived from the reference map by orthology, which does not show that the pathway is active here.
Class: Genetic Information Processing > Chromosome

[Genes]
* COCSADRAFT_159835: hypothetical protein [K11462]
* COCSADRAFT_34190: hypothetical protein [K10752]
* COCSADRAFT_84926: hypothetical protein [K06689; EC 2.3.2.23]
* COCSADRAFT_84394: hypothetical protein [K10276; EC 1.14.11.27]
* COCSADRAFT_137053: hypothetical protein [K03094]
* COCSADRAFT_136389: hypothetical protein [K11838; EC 3.4.19.12]
* COCSADRAFT_230788: hypothetical protein [K03115]
* COCSADRAFT_231254: hypothetical protein [K03115]
* COCSADRAFT_169893: hypothetical protein [K11805]
* COCSADRAFT_166214: hypothetical protein [K14827]
* COCSADRAFT_296904: hypothetical protein [K14963]
* COCSADRAFT_181272: hypothetical protein [K06067; EC 3.5.1.98]
